# Protein processing in endoplasmic reticulum - Kinneretia aquatilis
KEGG pathway paqa04141
Organism: Kinneretia aquatilis (Prokaryotes > Bacteria > Betaproteobacteria > Roseateles)
Projected from a reference pathway through KEGG orthologs, so not all of it need apply to this organism.
Class: Genetic Information Processing > Folding, sorting and degradation

## Genes
- K9V56_019800: glycoside hydrolase family 47 protein [K01230; EC 3.2.1.113]
- htpG (K9V56_004840): molecular chaperone HtpG [K04079]
- K9V56_012455: Hsp20/alpha crystallin family protein [K13993]
